alpha-Linolenic acid metabolism - Nocardioides renjunii
KEGG pathway nrn00592
Organism: Nocardioides renjunii (Prokaryotes > Bacteria > Actinomycetota > Nocardioides)
Genes are placed on KEGG's reference pathway by orthology. The organism may not use every step.
Only part of this genome's gene assignments is listed here.
Class: Metabolism > Lipid metabolism

Reactions
* OPC8-CoA => trans-2-Enoyl-OPC8-CoA. OPC8-CoA + FAD <=> trans-2-Enoyl-OPC8-CoA + FADH2 (R07888, EC 1.3.3.6). Catalysed by acyl-CoA oxidase: SHK17_02290.
* OPC6-CoA => trans-2-Enoyl-OPC6-CoA. OPC6-CoA + FAD <=> trans-2-Enoyl-OPC6-CoA + FADH2 (R07892, EC 1.3.3.6). Catalysed by acyl-CoA oxidase: SHK17_02290.
* OPC4-CoA => trans-2-Enoyl-OPC4-CoA. OPC4-CoA + FAD <=> trans-2-Enoyl-OPC4-CoA + FADH2 (R07896, EC 1.3.3.6). Catalysed by acyl-CoA oxidase: SHK17_02290.
